# Teichoic acid biosynthesis - Vibrio crassostreae
KEGG pathway vcra00552
Organism: Vibrio crassostreae (Prokaryotes > Bacteria > other Gammaproteobacteria > Vibrio)
Derived from the reference map by orthology, which does not show that the pathway is active here.
Class: Metabolism > Glycan biosynthesis and metabolism

[Reactions]
  di-trans,poly-cis-Undecaprenyl diphosphate => di-trans,poly-cis-Undecaprenyl phosphate. di-trans,poly-cis-Undecaprenyl diphosphate + H2O <=> di-trans,poly-cis-Undecaprenyl phosphate + Orthophosphate (R05627, EC 3.6.1.27). Catalysed by undecaprenyl-diphosphatase: IS519_08285; undecaprenyl-diphosphatase: IS519_08395.
  UDP-N-acetyl-alpha-D-glucosamine => UDP-2-acetamido-4-dehydro-2,6-dideoxyglucose. UDP-N-acetyl-alpha-D-glucosamine <=> UDP-2-acetamido-4-dehydro-2,6-dideoxyglucose + H2O (R10266, EC 4.2.1.135). Catalysed by UDP-N-acetylglucosamine 4,6-dehydratase: IS519_09375.
